# Bifidobacterium animalis subsp. lactis ATCC 27673

Carbohydrate-active enzymes of this genome, by CAZy family (locus or protein name [GenBank protein]).
Taxonomy ID: 1167629
Lineage: cellular organisms; Bacteria; Bacillati; Actinomycetota; Actinomycetes; Bifidobacteriales; Bifidobacteriaceae; Bifidobacterium; Bifidobacterium animalis; Bifidobacterium animalis subsp. lactis
Glycoside Hydrolases (GH) in 34 proteins; GlycosylTransferases (GT) in 32 proteins; Carbohydrate Esterases (CE) in 4 proteins; Carbohydrate-Binding Modules (CBM) in 9 proteins

GH1 (1): BLAC_00775 [AGW84381.1]
GH2 (2): BLAC_00800 [AGW84386.1]; BLAC_01355 [AGW84495.1]
GH3 (2): BLAC_05170 [AGW85219.1]; BLAC_07720 [AGW85715.1]
GH5 (1): BLAC_06500 (fragment) [AGW85477.1]
GH5+CBM10 (1): BLAC_07295 [AGW85630.1]
GH10+CBM9 (1): BLAC_07090 [AGW85589.1]
GH13 (6): BLAC_04810 [AGW85151.1]; BLAC_07905 [AGW85750.1]; BLAC_00680 [AGW84362.1]; BLAC_07325 [AGW85636.1]; BLAC_07795 [AGW85730.1]; BLAC_07830 [AGW85737.1]
GH25 (1): BLAC_07585 [AGW85688.1]
GH30 (1): BLAC_07190 [AGW85609.1]
GH32 (1): BLAC_06260 [AGW85431.1]
GH36 (3): BLAC_07950 [AGW85757.1]; BLAC_07920 [AGW85753.1]; BLAC_07660 [AGW85703.1]
GH42 (1): BLAC_02455 [AGW84700.1]
GH43 (1): BLAC_02580 [AGW84723.1]
GH43+CBM91 (2): BLAC_02605 [AGW84728.1]; BLAC_02625 [AGW84730.1]
GH51 (1): BLAC_00270 [AGW84282.1]
GH77 (2): BLAC_01870 [AGW84596.1]; BLAC_07800 [AGW85731.1]
GH94 (1): BLAC_07205 (fragment) [AGW85612.1]
GH127 (1): BLAC_07885 [AGW85746.1]
GHnc (1): BLAC_06860 [AGW85545.1]
GT2 (14): BLAC_07580 [AGW85687.1]; BLAC_06935 [AGW85560.1]; BLAC_02485 [AGW84706.1]; BLAC_06875 [AGW85548.1]; BLAC_07565 [AGW85684.1]; BLAC_06925 [AGW85558.1]; BLAC_06780 [AGW85529.1]; BLAC_06900 [AGW85553.1]; BLAC_06910 [AGW85555.1]; BLAC_02475 [AGW84704.1]; BLAC_07605 [AGW85692.1]; BLAC_06915 [AGW85556.1]; BLAC_07555 [AGW85682.1]; BLAC_07070 (fragment) [AGW85585.1]
GT4 (6): BLAC_04220 [AGW85037.1]; BLAC_03095 [AGW84820.1]; BLAC_04515 [AGW85096.1]; BLAC_05545 [AGW85294.1]; BLAC_07075 [AGW85586.1]; BLAC_07080 [AGW85587.1]
GT28 (1): BLAC_06040 (MurG) [AGW85389.1]
GT35 (1): BLAC_00320 [AGW84292.1]
GT39 (1): BLAC_07700 [AGW85711.1]
GT51 (2): BLAC_01130 [AGW84450.1]; BLAC_06795 [AGW85532.1]
GT111 (1): BLAC_06930 [AGW85559.1]
GT119 (2): BLAC_06045 [AGW85390.1]; BLAC_00380 [AGW84304.1]
GT121 (1): BLAC_07085 [AGW85588.1]
GT127 (1): BLAC_06920 [AGW85557.1]
GTnc (2): BLAC_06940 [AGW85561.1]; BLAC_05055 [AGW85198.1]
CE2 (1): BLAC_00770 [AGW84380.1]
CE4 (2): BLAC_00625 [AGW84351.1]; BLAC_00895 [AGW84405.1]
CEnc (1): BLAC_02365 [AGW84686.1]
CBM23 (1): BLAC_00070 [AGW84242.1]
CBM48+GH13 (4): BLAC_01885 [AGW84599.1]; BLAC_07775 [AGW85726.1]; BLAC_04935 [AGW85174.1]; BLAC_05020 [AGW85191.1]